Nucleosome assembly

Organism: Xenopus tropicalis
Source: Reactome R-XTR-774815; GO: nucleosome assembly (GO:0006334)

Inferred computationally, by protein orthology, from the curated human pathway; names of forms and residue numbers follow that pathway's proteins.

Parent pathway: Chromosome Maintenance
Sub-pathways:
- Deposition of new CENPA-containing nucleosomes at the centromere

Participating genes (sub-pathways included) (35): LOC100485548, LOC100486672, LOC100486870, LOC100487067, LOC100487632, LOC100498553, LOC116407737, LOC116411633, LOC116411635, cenpc, cenph, cenpi, cenpk, cenpl, cenpm, cenpn, cenpo, cenpp, cenps, cenpt, cenpu, h2ac13, h2ac17, h2ax.2, h2bc11, h2bc21, h4c3, knl1, mis18a, mis18bp1, npm1, oip5, rbbp4, rbbp7, ruvbl1